Organism: Sulfurimicrobium lacus. Proteins placed by automatic annotation (unreviewed entries).

Member: glycine hydroxymethyltransferase (EC 2.1.2.1). Genes: glyA1 (SKTS_04850, A0A6F8VA12)
  (6R)-5,10-methylene-5,6,7,8-tetrahydrofolate + glycine + H2O = (6S)-5,6,7,8-tetrahydrofolate + L-serine [RHEA:15481]
Member: methylenetetrahydrofolate reductase (NADH) (EC 1.5.1.54); methylenetetrahydrofolate reductase [NAD(P)H] (EC 1.5.1.20). Genes: metF (SKTS_01100, A0A6F8V6E1)
  (6S)-5-methyl-5,6,7,8-tetrahydrofolate + NAD(+) = (6R)-5,10-methylene-5,6,7,8-tetrahydrofolate + NADH + H(+) [RHEA:19821]
Member: methylenetetrahydrofolate dehydrogenase (NADP(+)) (EC 1.5.1.5); methenyltetrahydrofolate cyclohydrolase (EC 3.5.4.9). Genes: folD (SKTS_23900, A0A6F8VCV3)
  (6R)-5,10-methylene-5,6,7,8-tetrahydrofolate + NADP(+) = (6R)-5,10-methenyltetrahydrofolate + NADPH [RHEA:22812]
  (6R)-5,10-methenyltetrahydrofolate + H2O = (6R)-10-formyltetrahydrofolate + H(+) [RHEA:23700]

Pathway: tetrahydrofolate interconversion (one-carbon metabolism) in Sulfurimicrobium lacus.
